XMP biosynthesis via de novo pathway in Leifsonia shinshuensis

Class: Purine metabolism. Proteins placed by automatic annotation (unreviewed entries).

Sub-pathway: XMP from IMP
Step 1 of 1: IMP dehydrogenase (EC 1.1.1.205). Genes: guaB (HNR13_001365, A0A853CRU4)
  IMP + NAD(+) + H2O = XMP + NADH + H(+) [RHEA:11708]
